Fatty Acid Degradation in Bacillus gottheilii FJAT 2394
Subsystem of EMBL GEMs Bacillus gottheilii FJAT 2394, a genome-scale metabolic model of Bacillus gottheilii FJAT 2394. It holds 3 reactions and 8 genes.
The model file names no subsystems; reactions are grouped by the subsystem or pathway that their identifiers have in BiGG, VMH, KEGG or MetaCyc, so a group may be only a fragment of its pathway.

- Crotonoyl-CoA + H+ + NADH → Butanoyl-CoA + NAD+ in the cytosol. Acyl-CoA dehydrogenase (butanoyl-CoA) (EC 1.3.99.2), encoded by WP_066442283.1 or WP_066442285.1 or WP_066442754.1 or WP_066443543.1 or WP_066445082.1.
- H+ + Trans-Hex-2-enoyl-CoA + NADH → Hexanoyl-CoA (n-C6:0CoA) + NAD+ in the cytosol. Acyl-CoA dehydrogenase (hexanoyl-CoA) (EC 1.3.1.44), encoded by WP_066442283.1 or WP_066442285.1.
- ATP + CoA + Tetradecanoate (n-C14:0) → AMP + Diphosphate + Tetradecanoyl-CoA (n-C14:0CoA) in the cytosol. Fatty acid  CoA ligase  tetradecanoate, encoded by WP_066443087.1 or WP_066445120.1 or WP_066447746.1.

Genes: WP_066442283.1, WP_066442285.1, WP_066442754.1, WP_066443543.1, WP_066445082.1, WP_066443087.1, WP_066445120.1, WP_066447746.1